Organism: Thermincola carboxydiphila JR. Proteins placed by automatic annotation (unreviewed entries).

Sub-pathway: FMN from riboflavin (ATP route)
Step 1 of 1: riboflavin kinase (EC 2.7.1.26); FAD synthase (EC 2.7.7.2). Genes: TherJR_1381 (D5XF17)
  riboflavin + ATP = FMN + ADP + H(+) [RHEA:14357]
  FMN + ATP + H(+) = FAD + diphosphate [RHEA:17237]

Pathway: FMN biosynthesis (cofactor biosynthesis) in Thermincola carboxydiphila JR.
